Butanoate metabolism - Corynebacterium frankenforstense
KEGG pathway cfk00650
Organism: Corynebacterium frankenforstense (Prokaryotes > Bacteria > Actinomycetota > Corynebacterium)
The steps and any description are KEGG's general ones. This genome's genes are matched to them by orthology.
Class: Metabolism > Carbohydrate metabolism

[Reactions]
  Acetyl-CoA <=> Acetoacetyl-CoA. 2 Acetyl-CoA <=> CoA + Acetoacetyl-CoA (R00238, EC 2.3.1.9). Catalysed by acetyl-CoA C-acetyltransferase: CFRA_00740, CFRA_09160.
  Succinate semialdehyde => Succinate. Succinate semialdehyde + NAD+ + H2O <=> Succinate + NADH + H+ (R00713, EC 1.2.1.16). Catalysed by succinate-semialdehyde dehydrogenase / glutarate-semialdehyde dehydrogenase: gabD2 (CFRA_00275), CFRA_02730, CFRA_03485, CFRA_05230.
  Succinate semialdehyde => Succinate. Succinate semialdehyde + NADP+ + H2O <=> Succinate + NADPH + H+ (R00714, EC 1.2.1.16, 1.2.1.79). Catalysed by succinate-semialdehyde dehydrogenase / glutarate-semialdehyde dehydrogenase: gabD2, CFRA_02730, CFRA_03485, CFRA_05230.
  Succinate <=> Fumarate. Quinone + Succinate <=> Hydroquinone + Fumarate (R02164, EC 1.3.5.1). Catalysed by succinate dehydrogenase flavoprotein subunit: sdhA (CFRA_01425); succinate dehydrogenase iron-sulfur subunit: CFRA_01430; succinate dehydrogenase cytochrome b subunit: CFRA_01420.
  Pyruvate => Acetyl-CoA. Acetyl-CoA + Formate <=> CoA + Pyruvate (R00212, EC 2.3.1.54). Catalysed by formate C-acetyltransferase: CFRA_05990.
  Pyruvate => (S)-2-Acetolactate. (S)-2-Acetolactate + CO2 <=> 2 Pyruvate (R00226, EC 2.2.1.6). Catalysed by acetolactate synthase I/III small subunit: CFRA_06620.
  (S)-2-Acetolactate => (R)-Acetoin. (S)-2-Acetolactate <=> (R)-Acetoin + CO2 (R02948, EC 4.1.1.5). Catalysed by acetolactate decarboxylase: CFRA_04455.
  (S)-3-Hydroxybutanoyl-CoA <=> Acetoacetyl-CoA. (S)-3-Hydroxybutanoyl-CoA + NAD+ <=> Acetoacetyl-CoA + NADH + H+ (R01975, EC 1.1.1.35). Catalysed by 3-hydroxyacyl-CoA dehydrogenase: CFRA_09155.
  Succinyl-CoA <=> Succinate. Succinyl-CoA + Acetate <=> Acetyl-CoA + Succinate (R10343, EC 2.8.3.18). Catalysed by succinyl-CoA:acetate CoA-transferase: CFRA_09900.
